Bostr.2902s0042 targets
Boechera stricta, PlantRegMap

Method: promoter scan with the factor's binding motif, no further support

Genes with the motif in their promoter (369):
Bostr.0124s0016, Bostr.0124s0158, Bostr.0556s0219, Bostr.0556s0455, Bostr.0556s0483, Bostr.0556s0491, Bostr.0556s0558, Bostr.0556s0560, Bostr.0556s0691, Bostr.0556s0745, Bostr.0556s0798, Bostr.0568s0080, Bostr.0568s0083, Bostr.0568s0143, Bostr.0568s0428, Bostr.0568s0517, Bostr.0568s0539, Bostr.0597s0067, Bostr.0597s0197, Bostr.0697s0063, Bostr.0697s0126, Bostr.0697s0140, Bostr.10040s0037, Bostr.10040s0179, Bostr.10040s0180,
Bostr.10040s0232, Bostr.10040s0272, Bostr.10058s0034, Bostr.10199s0113, Bostr.10273s0067, Bostr.10273s0121, Bostr.10273s0146, Bostr.10273s0147, Bostr.10273s0345, Bostr.10273s0369, Bostr.10273s0374, Bostr.10273s0392, Bostr.10273s0470, Bostr.10689s0107, Bostr.10875s0002, Bostr.11793s0118, Bostr.12302s0075, Bostr.12302s0109, Bostr.12659s0016, Bostr.12659s0170, Bostr.12722s0009, Bostr.13129s0028, Bostr.13129s0110, Bostr.13129s0132, Bostr.13129s0157,
Bostr.13129s0242, Bostr.13129s0249, Bostr.13158s0002, Bostr.13158s0039, Bostr.13158s0040, Bostr.13158s0078, Bostr.13158s0103, Bostr.13158s0133, Bostr.13158s0224, Bostr.13158s0338, Bostr.13158s0339, Bostr.13208s0023, Bostr.13208s0032, Bostr.13208s0033, Bostr.13208s0034, Bostr.13208s0054, Bostr.13671s0213, Bostr.13671s0251, Bostr.13671s0257, Bostr.13671s0368, Bostr.13671s0460, Bostr.13944s0001, Bostr.1460s0037, Bostr.1460s0038, Bostr.15089s0002,
Bostr.15654s0068, Bostr.15697s0074, Bostr.15697s0108, Bostr.15697s0144, Bostr.15697s0177, Bostr.15697s0325, Bostr.15697s0413, Bostr.15774s0006, Bostr.15774s0220, Bostr.15774s0260, Bostr.16335s0001, Bostr.1774s0028, Bostr.1774s0029, Bostr.1774s0039, Bostr.17775s0029, Bostr.18351s0254, Bostr.18473s0007, Bostr.18473s0008, Bostr.18473s0178, Bostr.18473s0198, Bostr.18473s0288, Bostr.18473s0295, Bostr.18473s0318, Bostr.18473s0354, Bostr.18473s0376,
Bostr.19424s0002, Bostr.19424s0144, Bostr.19424s0196, Bostr.19424s0250, Bostr.19424s0340, Bostr.19424s0392, Bostr.19424s0393, Bostr.19424s0447, Bostr.19424s0489, Bostr.19424s0565, Bostr.19424s0652, Bostr.19424s0653, Bostr.19424s0654, Bostr.19424s0655, Bostr.19424s0681, Bostr.19424s0683, Bostr.19424s0845, Bostr.19424s0902, Bostr.19424s1039, Bostr.19424s1081, Bostr.19424s1136, Bostr.20129s0047, Bostr.20129s0048, Bostr.20129s0059, Bostr.20129s0065,
Bostr.20129s0084, Bostr.20129s0116, Bostr.20129s0196, Bostr.20129s0255, Bostr.20129s0311, Bostr.20129s0334, Bostr.20129s0459, Bostr.20129s0541, Bostr.20129s0544, Bostr.20184s0001, Bostr.2021s0093, Bostr.2021s0101, Bostr.20505s0017, Bostr.20505s0157, Bostr.20903s0023, Bostr.20903s0024, Bostr.20903s0101, Bostr.20903s0128, Bostr.20903s0191, Bostr.2128s0089, Bostr.21382s0001, Bostr.21419s0001, Bostr.21942s0005, Bostr.22157s0070, Bostr.22157s0108,
Bostr.22252s0069, Bostr.22252s0132, Bostr.22252s0133, Bostr.22252s0192, Bostr.22252s0339, Bostr.22252s0346, Bostr.22252s0347, Bostr.23794s0027, Bostr.23794s0050, Bostr.23794s0107, Bostr.23794s0192, Bostr.23794s0247, Bostr.23794s0267, Bostr.23794s0298, Bostr.23794s0365, Bostr.23794s0366, Bostr.23794s0508, Bostr.23794s0602, Bostr.23794s0865, Bostr.23794s0874, Bostr.2392s0010, Bostr.24399s0024, Bostr.24399s0076, Bostr.24513s0042, Bostr.24513s0065,
Bostr.25219s0004, Bostr.25219s0007, Bostr.25219s0217, Bostr.25219s0238, Bostr.25219s0239, Bostr.25219s0259, Bostr.25219s0261, Bostr.25219s0297, Bostr.25219s0307, Bostr.25219s0399, Bostr.25219s0528, Bostr.25463s0104, Bostr.25463s0110, Bostr.25463s0184, Bostr.25463s0270, Bostr.25463s0309, Bostr.25463s0361, Bostr.25463s0381, Bostr.25463s0391, Bostr.25463s0398, Bostr.2570s0205, Bostr.2570s0346, Bostr.25849s0005, Bostr.25993s0176, Bostr.25993s0220,
Bostr.25993s0418, Bostr.25993s0421, Bostr.25993s0474, Bostr.25993s0480, Bostr.25993s0546, Bostr.26326s0085, Bostr.26326s0127, Bostr.26326s0132, Bostr.26527s0140, Bostr.26527s0217, Bostr.26527s0302, Bostr.26527s0387, Bostr.26527s0452, Bostr.26675s0009, Bostr.26675s0156, Bostr.26675s0310, Bostr.26675s0373, Bostr.26675s0423, Bostr.26833s0090, Bostr.26833s0127, Bostr.26833s0148, Bostr.26833s0224, Bostr.26833s0225, Bostr.26833s0240, Bostr.26833s0262,
Bostr.26833s0263, Bostr.26833s0442, Bostr.26833s0484, Bostr.26833s0485, Bostr.26833s0515, Bostr.26833s0633, Bostr.26833s0742, Bostr.26833s0763, Bostr.26833s0920, Bostr.26833s0948, Bostr.26833s0967, Bostr.26833s0969, Bostr.26959s0004, Bostr.26959s0008, Bostr.26959s0171, Bostr.26959s0210, Bostr.26959s0212, Bostr.26959s0213, Bostr.26959s0236, Bostr.26959s0263, Bostr.26959s0314, Bostr.26959s0359, Bostr.26959s0380, Bostr.27895s0009, Bostr.27895s0139,
Bostr.27895s0164, Bostr.27991s0009, Bostr.27991s0180, Bostr.27991s0203, Bostr.27991s0204, Bostr.27991s0209, Bostr.28625s0031, Bostr.28625s0033, Bostr.28625s0125, Bostr.28625s0310, Bostr.28794s0033, Bostr.2902s0138, Bostr.2902s0192, Bostr.2902s0353, Bostr.29044s0030, Bostr.29044s0066, Bostr.29044s0075, Bostr.29044s0076, Bostr.29223s0104, Bostr.29223s0154, Bostr.29246s0036, Bostr.29514s0016, Bostr.29514s0020, Bostr.29514s0021, Bostr.29514s0066,
Bostr.29827s0217, Bostr.29827s0224, Bostr.29827s0225, Bostr.29827s0264, Bostr.29827s0265, Bostr.2983s0014, Bostr.2983s0025, Bostr.2983s0046, Bostr.2983s0053, Bostr.2983s0080, Bostr.2983s0159, Bostr.2983s0183, Bostr.30057s0028, Bostr.30275s0056, Bostr.30275s0312, Bostr.30275s0429, Bostr.3148s0018, Bostr.3148s0050, Bostr.3148s0122, Bostr.3148s0141, Bostr.3148s0199, Bostr.3148s0261, Bostr.3359s0016, Bostr.3359s0122, Bostr.3640s0038,
Bostr.3640s0039, Bostr.3640s0133, Bostr.3640s0135, Bostr.3640s0155, Bostr.3751s0012, Bostr.3751s0048, Bostr.3979s0001, Bostr.4824s0006, Bostr.4824s0016, Bostr.5022s0068, Bostr.5224s0025, Bostr.5342s0017, Bostr.5763s0031, Bostr.6251s0082, Bostr.6251s0121, Bostr.6371s0001, Bostr.6758s0010, Bostr.6758s0032, Bostr.6758s0060, Bostr.6864s0025, Bostr.6864s0036, Bostr.6864s0137, Bostr.6864s0215, Bostr.6864s0267, Bostr.6864s0268,
Bostr.7128s0001, Bostr.7128s0227, Bostr.7128s0236, Bostr.7128s0320, Bostr.7128s0382, Bostr.7128s0420, Bostr.7128s0526, Bostr.7128s0544, Bostr.7128s0546, Bostr.7200s0093, Bostr.7200s0115, Bostr.7200s0119, Bostr.7200s0171, Bostr.7305s0080, Bostr.7305s0081, Bostr.7867s0109, Bostr.7867s0145, Bostr.7867s0172, Bostr.7867s0291, Bostr.7867s0346, Bostr.7867s0410, Bostr.7867s0414, Bostr.7867s0425, Bostr.7867s0520, Bostr.7867s0559,
Bostr.7867s0712, Bostr.7867s0920, Bostr.7867s0981, Bostr.7867s1028, Bostr.7867s1203, Bostr.7867s1210, Bostr.7867s1225, Bostr.7867s1230, Bostr.7903s0017, Bostr.7903s0066, Bostr.7903s0135, Bostr.8169s0049, Bostr.8169s0058, Bostr.8819s0026, Bostr.8819s0048, Bostr.8819s0186, Bostr.9345s0013, Bostr.9345s0017, Bostr.9600s0019
